Spipo23G0039200 targets
Spirodela polyrhiza, PlantRegMap

Method: promoter scan with the factor's binding motif, no further support

Genes with the motif in their promoter (952):
Spipo7G0035400, Spipo3G0033100, Spipo1G0072500, Spipo6G0015300, Spipo13G0057100, Spipo5G0037100, Spipo2G0089400, Spipo17G0005700, Spipo16G0035600, Spipo16G0000200, Spipo12G0023900, Spipo11G0027000, Spipo1G0005100, Spipo20G0006100, Spipo22G0035800, Spipo13G0049400, Spipo11G0011000, Spipo1G0023600, Spipo4G0103600, Spipo6G0015200, Spipo13G0032900, Spipo14G0012300, Spipo16G0045000, Spipo3G0054100, Spipo9G0035500,
Spipo1G0091100, Spipo11G0061500, Spipo8G0004700, Spipo5G0066600, Spipo22G0014400, Spipo4G0015200, Spipo18G0023700, Spipo5G0046600, Spipo7G0047600, Spipo2G0095800, Spipo4G0094800, Spipo4G0073500, Spipo19G0023200, Spipo6G0013000, Spipo4G0024100, Spipo3G0044700, Spipo4G0023900, Spipo13G0040900, Spipo1G0101200, Spipo7G0030100, Spipo8G0016000, Spipo6G0030900, Spipo2G0024900, Spipo21G0012400, Spipo0G0109800,
Spipo7G0032300, Spipo23G0001900, Spipo21G0040100, Spipo15G0028700, Spipo1G0066900, Spipo5G0014100, Spipo28G0000300, Spipo9G0048400, Spipo13G0021900, Spipo8G0018000, Spipo24G0012600, Spipo6G0005700, Spipo1G0023900, Spipo2G0071400, Spipo1G0097900, Spipo29G0013100, Spipo0G0141800, Spipo6G0006800, Spipo18G0024500, Spipo8G0019900, Spipo20G0035900, Spipo5G0034200, Spipo12G0025600, Spipo0G0060400, Spipo9G0058800,
Spipo3G0051800, Spipo1G0077500, Spipo20G0001600, Spipo7G0048000, Spipo11G0059700, Spipo11G0017700, Spipo13G0008600, Spipo15G0004500, Spipo15G0017100, Spipo29G0018700, Spipo31G0008500, Spipo7G0064600, Spipo6G0029300, Spipo6G0007600, Spipo28G0020400, Spipo6G0053000, Spipo10G0022000, Spipo7G0013100, Spipo13G0038300, Spipo10G0009600, Spipo21G0039200, Spipo15G0029500, Spipo4G0031600, Spipo20G0017300, Spipo24G0026200,
Spipo7G0042600, Spipo21G0026900, Spipo14G0000400, Spipo19G0026600, Spipo6G0055300, Spipo23G0038700, Spipo8G0033000, Spipo12G0061800, Spipo28G0022800, Spipo10G0005600, Spipo5G0076400, Spipo0G0021100, Spipo16G0038200, Spipo0G0071200, Spipo8G0052100, Spipo0G0023600, Spipo2G0047400, Spipo5G0065800, Spipo24G0021700, Spipo3G0050800, Spipo1G0114800, Spipo20G0026100, Spipo8G0056200, Spipo2G0067000, Spipo18G0034500,
Spipo0G0085600, Spipo4G0037400, Spipo22G0012100, Spipo1G0068400, Spipo25G0014300, Spipo0G0109600, Spipo10G0054200, Spipo17G0048900, Spipo2G0013600, Spipo2G0033600, Spipo3G0016600, Spipo3G0091900, Spipo17G0049600, Spipo6G0043200, Spipo1G0025200, Spipo14G0021700, Spipo8G0004600, Spipo17G0050300, Spipo2G0014900, Spipo1G0105000, Spipo0G0064000, Spipo5G0026000, Spipo0G0119000, Spipo27G0019100, Spipo0G0111700,
Spipo0G0189300, Spipo21G0038900, Spipo14G0024000, Spipo18G0038800, Spipo20G0033000, Spipo1G0078100, Spipo8G0072100, Spipo19G0021300, Spipo13G0057700, Spipo23G0044300, Spipo11G0005400, Spipo13G0036200, Spipo8G0041600, Spipo0G0106500, Spipo22G0028800, Spipo3G0097100, Spipo8G0024500, Spipo19G0032400, Spipo6G0065300, Spipo17G0021100, Spipo4G0110400, Spipo11G0036300, Spipo17G0033900, Spipo17G0038300, Spipo2G0046500,
Spipo16G0053800, Spipo16G0001200, Spipo14G0019500, Spipo20G0023700, Spipo18G0015700, Spipo14G0056800, Spipo4G0005900, Spipo21G0039600, Spipo1G0027600, Spipo0G0072000, Spipo10G0035800, Spipo11G0003600, Spipo15G0023100, Spipo6G0013200, Spipo12G0037900, Spipo11G0008700, Spipo16G0050900, Spipo0G0165600, Spipo11G0046100, Spipo2G0066500, Spipo18G0023300, Spipo18G0032900, Spipo6G0027600, Spipo14G0049900, Spipo4G0000200,
Spipo4G0111600, Spipo0G0094300, Spipo10G0025900, Spipo5G0077000, Spipo12G0026100, Spipo12G0021200, Spipo15G0037400, Spipo6G0018600, Spipo0G0114600, Spipo11G0036400, Spipo31G0000700, Spipo4G0078300, Spipo4G0036500, Spipo17G0020900, Spipo1G0059600, Spipo9G0005700, Spipo4G0025800, Spipo0G0092700, Spipo16G0009300, Spipo22G0006100, Spipo30G0014100, Spipo29G0008700, Spipo20G0018700, Spipo10G0006200, Spipo3G0056700,
Spipo1G0098300, Spipo19G0031000, Spipo12G0063700, Spipo28G0021600, Spipo9G0020800, Spipo2G0011000, Spipo16G0045900, Spipo0G0088700, Spipo29G0022200, Spipo2G0040800, Spipo3G0103100, Spipo5G0027400, Spipo7G0039500, Spipo7G0016000, Spipo17G0015600, Spipo7G0052900, Spipo1G0078000, Spipo0G0160100, Spipo30G0011600, Spipo16G0003700, Spipo8G0070500, Spipo2G0085100, Spipo6G0018400, Spipo24G0011100, Spipo21G0042300,
Spipo8G0068400, Spipo23G0028900, Spipo18G0031400, Spipo26G0018700, Spipo17G0000300, Spipo1G0052500, Spipo10G0022400, Spipo12G0033700, Spipo1G0117300, Spipo13G0037100, Spipo14G0042200, Spipo0G0037300, Spipo13G0053000, Spipo10G0040400, Spipo2G0056700, Spipo27G0012600, Spipo1G0029800, Spipo22G0021500, Spipo13G0049100, Spipo2G0106400, Spipo6G0040600, Spipo16G0007300, Spipo7G0069600, Spipo19G0032600, Spipo26G0016700,
Spipo29G0001200, Spipo1G0126400, Spipo8G0054200, Spipo0G0178800, Spipo18G0016700, Spipo8G0019100, Spipo6G0008200, Spipo17G0014300, Spipo6G0046200, Spipo7G0052700, Spipo4G0080600, Spipo22G0000100, Spipo4G0080200, Spipo14G0029800, Spipo13G0047600, Spipo16G0054100, Spipo4G0000100, Spipo26G0019800, Spipo21G0038400, Spipo25G0003700, Spipo5G0010000, Spipo3G0061700, Spipo30G0011300, Spipo10G0053000, Spipo2G0054400,
Spipo4G0038200, Spipo20G0013600, Spipo13G0011600, Spipo15G0015100, Spipo9G0021000, Spipo0G0019200, Spipo2G0083600, Spipo2G0027600, Spipo5G0022600, Spipo11G0063700, Spipo6G0030800, Spipo6G0020600, Spipo14G0024200, Spipo3G0094000, Spipo2G0126300, Spipo22G0035600, Spipo12G0060900, Spipo19G0010900, Spipo9G0065400, Spipo0G0004300, Spipo19G0033100, Spipo2G0050200, Spipo1G0081600, Spipo5G0066700, Spipo12G0013900,
Spipo6G0064700, Spipo2G0062800, Spipo31G0012900, Spipo0G0071800, Spipo10G0003500, Spipo4G0084100, Spipo17G0011300, Spipo8G0003100, Spipo14G0019600, Spipo7G0001900, Spipo0G0053300, Spipo15G0014100, Spipo15G0019400, Spipo16G0012600, Spipo2G0031800, Spipo2G0081900, Spipo8G0025800, Spipo6G0061400, Spipo15G0009300, Spipo12G0006900, Spipo4G0080000, Spipo6G0070300, Spipo16G0041200, Spipo17G0037900, Spipo3G0033600,
Spipo14G0026500, Spipo1G0001700, Spipo18G0006400, Spipo1G0017000, Spipo31G0010400, Spipo2G0043100, Spipo10G0044800, Spipo3G0075700, Spipo10G0003600, Spipo20G0016500, Spipo0G0161200, Spipo15G0029900, Spipo2G0114600, Spipo24G0015400, Spipo26G0004700, Spipo15G0014200, Spipo10G0042100, Spipo9G0065600, Spipo6G0051800, Spipo13G0033000, Spipo29G0012000, Spipo12G0056100, Spipo12G0031000, Spipo32G0002000, Spipo4G0011100,
Spipo10G0045900, Spipo4G0085600, Spipo0G0054400, Spipo8G0051900, Spipo16G0023800, Spipo30G0006100, Spipo21G0033100, Spipo28G0021200, Spipo5G0072400, Spipo1G0069600, Spipo1G0046700, Spipo27G0021400, Spipo25G0009900, Spipo1G0083500, Spipo16G0027600, Spipo19G0024100, Spipo8G0030900, Spipo16G0014700, Spipo18G0038900, Spipo10G0017000, Spipo31G0009200, Spipo6G0040300, Spipo32G0001300, Spipo23G0039500, Spipo7G0025900,
Spipo0G0100400, Spipo14G0045000, Spipo4G0083500, Spipo22G0011600, Spipo4G0007500, Spipo0G0013500, Spipo5G0051500, Spipo9G0048500, Spipo13G0014400, Spipo12G0049100, Spipo9G0038400, Spipo27G0005600, Spipo9G0059800, Spipo5G0042500, Spipo5G0063100, Spipo26G0016800, Spipo2G0030300, Spipo21G0012200, Spipo3G0076900, Spipo30G0002100, Spipo11G0036800, Spipo18G0017600, Spipo12G0034300, Spipo14G0028200, Spipo4G0023200,
Spipo13G0020200, Spipo16G0056900, Spipo10G0033000, Spipo22G0002900, Spipo32G0005600, Spipo23G0007300, Spipo20G0007900, Spipo4G0053900, Spipo27G0008500, Spipo2G0112200, Spipo0G0181700, Spipo6G0029600, Spipo0G0085300, Spipo0G0056600, Spipo26G0019100, Spipo4G0057600, Spipo1G0012400, Spipo10G0030200, Spipo5G0032100, Spipo22G0039900, Spipo13G0016200, Spipo18G0015800, Spipo12G0051500, Spipo27G0006100, Spipo21G0035700,
Spipo2G0027500, Spipo13G0011400, Spipo10G0017100, Spipo32G0010000, Spipo6G0034800, Spipo5G0038700, Spipo3G0052600, Spipo16G0003500, Spipo22G0006000, Spipo7G0012300, Spipo4G0016800, Spipo2G0079400, Spipo15G0003600, Spipo4G0109200, Spipo22G0018300, Spipo17G0025800, Spipo30G0001800, Spipo2G0036900, Spipo1G0000900, Spipo15G0028100, Spipo13G0003100, Spipo24G0009300, Spipo13G0056300, Spipo12G0061500, Spipo1G0121800,
Spipo24G0010400, Spipo0G0112500, Spipo12G0010300, Spipo8G0022200, Spipo6G0047800, Spipo2G0092500, Spipo0G0123400, Spipo1G0015700, Spipo11G0037400, Spipo23G0025500, Spipo2G0016700, Spipo0G0145000, Spipo10G0029100, Spipo8G0071200, Spipo2G0050900, Spipo12G0061700, Spipo4G0083900, Spipo1G0096600, Spipo24G0015900, Spipo19G0015200, Spipo12G0037700, Spipo11G0015000, Spipo3G0077400, Spipo13G0012200, Spipo9G0011300,
Spipo2G0099600, Spipo18G0023600, Spipo2G0026800, Spipo5G0051200, Spipo10G0055600, Spipo24G0009200, Spipo0G0038000, Spipo23G0020300, Spipo18G0019700, Spipo19G0032900, Spipo9G0054200, Spipo27G0015900, Spipo0G0022200, Spipo11G0010000, Spipo21G0011700, Spipo3G0068200, Spipo7G0023900, Spipo5G0031400, Spipo0G0151600, Spipo10G0030600, Spipo3G0015600, Spipo15G0038700, Spipo5G0050800, Spipo11G0063200, Spipo24G0015800,
Spipo20G0004100, Spipo1G0076600, Spipo0G0106100, Spipo2G0006600, Spipo10G0005800, Spipo0G0160000, Spipo10G0047500, Spipo0G0107700, Spipo2G0083200, Spipo27G0020500, Spipo3G0012000, Spipo21G0042600, Spipo1G0053700, Spipo23G0011100, Spipo2G0104200, Spipo0G0003500, Spipo28G0011600, Spipo10G0050800, Spipo2G0030100, Spipo0G0017600, Spipo16G0050800, Spipo3G0088600, Spipo19G0032500, Spipo13G0025000, Spipo16G0012500,
Spipo0G0006600, Spipo4G0013500, Spipo5G0067600, Spipo0G0156100, Spipo1G0113600, Spipo3G0009600, Spipo13G0054800, Spipo7G0040400, Spipo20G0003200, Spipo16G0023900, Spipo17G0018700, Spipo3G0071400, Spipo5G0037300, Spipo9G0055600, Spipo7G0063500, Spipo12G0002200, Spipo28G0021700, Spipo15G0025600, Spipo2G0099500, Spipo6G0059300, Spipo9G0036100, Spipo11G0056300, Spipo2G0010700, Spipo7G0055400, Spipo21G0006100,
Spipo9G0042200, Spipo8G0060300, Spipo1G0019600, Spipo1G0019500, Spipo21G0017600, Spipo23G0042800, Spipo32G0005900, Spipo13G0040400, Spipo0G0083200, Spipo0G0159400, Spipo23G0024800, Spipo14G0056100, Spipo5G0055900, Spipo19G0033000, Spipo18G0033400, Spipo2G0099800, Spipo18G0016000, Spipo9G0051100, Spipo17G0023700, Spipo20G0025200, Spipo8G0001400, Spipo4G0013700, Spipo23G0010000, Spipo18G0015500, Spipo10G0007600,
Spipo0G0071900, Spipo16G0030100, Spipo20G0017000, Spipo10G0023500, Spipo32G0001900, Spipo6G0019400, Spipo21G0027800, Spipo5G0026100, Spipo2G0066700, Spipo21G0041300, Spipo5G0063600, Spipo15G0024200, Spipo22G0005300, Spipo1G0054400, Spipo27G0002300, Spipo3G0050200, Spipo18G0023900, Spipo26G0009400, Spipo13G0043600, Spipo9G0051900, Spipo6G0038400, Spipo15G0031900, Spipo10G0003900, Spipo0G0057600, Spipo0G0136300,
Spipo26G0009000, Spipo7G0026000, Spipo18G0011400, Spipo0G0147000, Spipo17G0001900, Spipo27G0001200, Spipo16G0013100, Spipo2G0099100, Spipo4G0087800, Spipo8G0046300, Spipo0G0065000, Spipo21G0034300, Spipo12G0001800, Spipo22G0005400, Spipo0G0082700, Spipo16G0013400, Spipo12G0039100, Spipo1G0124500, Spipo19G0003600, Spipo3G0049800, Spipo4G0076700, Spipo10G0002200, Spipo17G0032900, Spipo11G0030600, Spipo1G0091600,
Spipo6G0073500, Spipo7G0022900, Spipo0G0177500, Spipo16G0046200, Spipo9G0008800, Spipo1G0049500, Spipo17G0024000, Spipo29G0011700, Spipo6G0005000, Spipo17G0024200, Spipo1G0011300, Spipo5G0056000, Spipo6G0054800, Spipo23G0021600, Spipo14G0044200, Spipo17G0025500, Spipo4G0109700, Spipo29G0015000, Spipo1G0084200, Spipo7G0068700, Spipo12G0043200, Spipo21G0007200, Spipo13G0036500, Spipo12G0031800, Spipo7G0045800,
Spipo3G0014700, Spipo19G0030600, Spipo12G0047600, Spipo11G0019900, Spipo9G0012700, Spipo0G0113900, Spipo20G0013700, Spipo3G0082700, Spipo23G0023600, Spipo4G0007900, Spipo1G0095600, Spipo0G0029200, Spipo0G0114500, Spipo12G0002800, Spipo18G0006200, Spipo19G0033200, Spipo13G0031900, Spipo19G0004100, Spipo11G0029900, Spipo5G0053600, Spipo12G0034200, Spipo19G0007800, Spipo16G0047900, Spipo6G0040900, Spipo4G0092100,
Spipo7G0018700, Spipo10G0026100, Spipo16G0008700, Spipo4G0039400, Spipo4G0049700, Spipo2G0014700, Spipo24G0010200, Spipo20G0029700, Spipo27G0002500, Spipo18G0011500, Spipo8G0020400, Spipo8G0003900, Spipo8G0060800, Spipo12G0035700, Spipo3G0072700, Spipo16G0049200, Spipo2G0123400, Spipo16G0040600, Spipo23G0031200, Spipo0G0057400, Spipo9G0014200, Spipo5G0060400, Spipo12G0007000, Spipo6G0057500, Spipo11G0057700,
Spipo0G0054700, Spipo4G0106400, Spipo2G0019600, Spipo20G0025300, Spipo3G0073000, Spipo10G0009400, Spipo4G0016900, Spipo11G0064300, Spipo4G0012000, Spipo0G0111200, Spipo2G0064100, Spipo3G0034800, Spipo0G0012400, Spipo1G0010700, Spipo1G0123500, Spipo1G0076400, Spipo17G0039300, Spipo28G0014700, Spipo11G0027800, Spipo0G0057900, Spipo18G0016600, Spipo12G0048400, Spipo9G0017900, Spipo1G0016200, Spipo21G0039500,
Spipo5G0031000, Spipo6G0055600, Spipo6G0039500, Spipo7G0030900, Spipo6G0047400, Spipo7G0025200, Spipo8G0042600, Spipo7G0038200, Spipo13G0019000, Spipo14G0005700, Spipo4G0103700, Spipo0G0158700, Spipo0G0023000, Spipo4G0014100, Spipo16G0026800, Spipo18G0028100, Spipo28G0007600, Spipo27G0012000, Spipo7G0048500, Spipo5G0012300, Spipo12G0016100, Spipo14G0006600, Spipo18G0038000, Spipo12G0043100, Spipo1G0010200,
Spipo22G0023500, Spipo14G0048000, Spipo32G0002700, Spipo4G0049500, Spipo1G0087900, Spipo11G0013400, Spipo2G0054300, Spipo0G0094400, Spipo13G0051500, Spipo20G0012800, Spipo32G0001800, Spipo4G0020200, Spipo19G0032000, Spipo2G0114800, Spipo5G0069100, Spipo11G0034400, Spipo1G0120500, Spipo17G0009000, Spipo15G0045900, Spipo2G0053400, Spipo7G0002900, Spipo14G0002700, Spipo3G0016500, Spipo15G0041300, Spipo19G0015300,
Spipo25G0006200, Spipo5G0034300, Spipo13G0015300, Spipo20G0013500, Spipo12G0060600, Spipo4G0109900, Spipo10G0053100, Spipo0G0174500, Spipo22G0030600, Spipo0G0129100, Spipo19G0003500, Spipo17G0015500, Spipo5G0000200, Spipo21G0006200, Spipo3G0025900, Spipo3G0050400, Spipo0G0122300, Spipo3G0101300, Spipo10G0045100, Spipo5G0060300, Spipo6G0027400, Spipo1G0058800, Spipo14G0046500, Spipo15G0013200, Spipo7G0013800,
Spipo7G0034000, Spipo7G0025100, Spipo0G0158600, Spipo28G0004800, Spipo13G0024300, Spipo26G0004600, Spipo11G0059500, Spipo14G0053900, Spipo7G0015500, Spipo3G0050700, Spipo0G0052400, Spipo11G0044400, Spipo13G0038800, Spipo0G0104100, Spipo4G0075500, Spipo14G0021200, Spipo2G0035300, Spipo7G0042000, Spipo15G0018900, Spipo3G0099400, Spipo13G0050200, Spipo7G0023800, Spipo1G0115800, Spipo1G0077100, Spipo5G0011800,
Spipo1G0066800, Spipo8G0022900, Spipo6G0027500, Spipo23G0042600, Spipo8G0053500, Spipo2G0001500, Spipo22G0040000, Spipo1G0104100, Spipo21G0037000, Spipo5G0003800, Spipo10G0025500, Spipo13G0023500, Spipo5G0022900, Spipo19G0009700, Spipo4G0068700, Spipo7G0020700, Spipo1G0099700, Spipo12G0011000, Spipo6G0011800, Spipo0G0066500, Spipo29G0010200, Spipo13G0032700, Spipo3G0090900, Spipo8G0026100, Spipo8G0052000,
Spipo1G0024100, Spipo29G0025800, Spipo0G0184500, Spipo29G0004600, Spipo0G0090900, Spipo18G0026800, Spipo24G0010500, Spipo2G0048300, Spipo11G0041600, Spipo9G0008900, Spipo9G0065700, Spipo0G0056700, Spipo6G0065900, Spipo0G0144600, Spipo1G0104600, Spipo4G0097100, Spipo0G0018600, Spipo24G0028000, Spipo15G0029600, Spipo5G0022100, Spipo2G0019500, Spipo10G0003800, Spipo27G0012700, Spipo5G0028000, Spipo25G0013500,
Spipo16G0014800, Spipo21G0011600, Spipo8G0063800, Spipo14G0018000, Spipo4G0074500, Spipo21G0031400, Spipo0G0180800, Spipo8G0026700, Spipo6G0050200, Spipo2G0097000, Spipo18G0013200, Spipo9G0004500, Spipo17G0050400, Spipo9G0068600, Spipo4G0003500, Spipo20G0029200, Spipo1G0108600, Spipo24G0008600, Spipo0G0151100, Spipo13G0030000, Spipo5G0044200, Spipo8G0017800, Spipo13G0037500, Spipo4G0028300, Spipo7G0063000,
Spipo1G0023500, Spipo26G0024800, Spipo7G0017400, Spipo4G0030900, Spipo28G0011300, Spipo0G0170000, Spipo13G0045700, Spipo10G0030500, Spipo7G0058100, Spipo2G0100200, Spipo1G0012500, Spipo4G0069400, Spipo8G0036500, Spipo0G0049900, Spipo4G0024400, Spipo3G0057900, Spipo22G0039200, Spipo5G0016500, Spipo19G0020300, Spipo2G0007600, Spipo9G0031200, Spipo8G0070600, Spipo4G0043000, Spipo28G0002300, Spipo0G0163600,
Spipo10G0047800, Spipo12G0039800
